A KEGG organism pathway
Organism: Mesorhizobium ciceri biovar biserrulae (Prokaryotes > Bacteria > Alphaproteobacteria > Mesorhizobium)
Derived from the reference map by orthology, which does not show that the pathway is active here.

[Reaction sequence 1 (genes listed for only part of it)]
(1) Chorismate <=> 4-Hydroxybenzoate. Reaction R01302. No gene is listed for this step.
(2) 4-Hydroxybenzoate + all-trans-Polyprenyl diphosphate => 4-Hydroxy-3-polyprenylbenzoate. all-trans-Polyprenyl diphosphate + 4-Hydroxybenzoate <=> 4-Hydroxy-3-polyprenylbenzoate + Diphosphate (R05000, EC 2.5.1.39). Catalysed by 4-hydroxybenzoate polyprenyltransferase: Mesci_5063.
(3) 4-Hydroxy-3-polyprenylbenzoate => 2-Polyprenylphenol. Reaction R04985. No gene is listed for this step.
(4) 2-Polyprenylphenol => 2-Polyprenyl-6-hydroxyphenol. Reaction R08768. No gene is listed for this step.
(5) 2-Polyprenyl-6-hydroxyphenol => 2-Polyprenyl-6-methoxyphenol. 2-Polyprenyl-6-hydroxyphenol + S-Adenosyl-L-methionine <=> 2-Polyprenyl-6-methoxyphenol + S-Adenosyl-L-homocysteine (R08769, EC 2.1.1.222). Catalysed by 2-polyprenyl-6-hydroxyphenyl methylase / 3-demethylubiquinone-9 3-methyltransferase: Mesci_1609.
(6) 2-Polyprenyl-6-methoxyphenol => 2-Methoxy-6-all-trans-polyprenyl-1,4-benzoquinol. 2-Polyprenyl-6-methoxyphenol + Oxygen <=> 2-Methoxy-6-all-trans-polyprenyl-1,4-benzoquinol + H2O (R12658, EC 1.14.13.-). Catalysed by 2-octaprenyl-6-methoxyphenol hydroxylase: Mesci_1028, Mesci_3873.
(7) 2-Methoxy-6-all-trans-polyprenyl-1,4-benzoquinol => 5-Methoxy-2-methyl-3-(all-trans-polyprenyl)benzene-1,4-diol. S-Adenosyl-L-methionine + 2-Methoxy-6-all-trans-polyprenyl-1,4-benzoquinol <=> S-Adenosyl-L-homocysteine + 5-Methoxy-2-methyl-3-(all-trans-polyprenyl)benzene-1,4-diol (R09737, EC 2.1.1.201). Catalysed by demethylmenaquinone methyltransferase / 2-methoxy-6-polyprenyl-1,4-benzoquinol methylase: Mesci_1781.
(8) 5-Methoxy-2-methyl-3-(all-trans-polyprenyl)benzene-1,4-diol => 3-Demethylubiquinol. Reaction R12067. No gene is listed for this step.
(9) 3-Demethylubiquinol => Ubiquinol. S-Adenosyl-L-methionine + 3-Demethylubiquinol <=> S-Adenosyl-L-homocysteine + Ubiquinol (R12657, EC 2.1.1.64). Catalysed by 2-polyprenyl-6-hydroxyphenyl methylase / 3-demethylubiquinone-9 3-methyltransferase: Mesci_1609.

[Further reactions]
Demethylmenaquinol => Menaquinol. Demethylmenaquinol + S-Adenosyl-L-methionine <=> Menaquinol + S-Adenosyl-L-homocysteine (R09736, EC 2.1.1.163). Catalysed by demethylmenaquinone methyltransferase / 2-methoxy-6-polyprenyl-1,4-benzoquinol methylase: Mesci_1781.
Phylloquinone => Phylloquinol. Phylloquinone + NADH + H+ <=> Phylloquinol + NAD+ (R03816, EC 1.6.5.2). Catalysed by NAD(P)H dehydrogenase (quinone): Mesci_6213; NAD(P)H dehydrogenase (quinone): Mesci_3253.
Menaquinone => Menaquinol. Menaquinone + H+ + NADH <=> Menaquinol + NAD+ (R02964, EC 1.6.5.2). Catalysed by NAD(P)H dehydrogenase (quinone): Mesci_6213; NAD(P)H dehydrogenase (quinone): Mesci_3253.
3-(4-Hydroxyphenyl)pyruvate => Homogentisate. 3-(4-Hydroxyphenyl)pyruvate + Oxygen <=> Homogentisate + CO2 (R02521, EC 1.13.11.27). Catalysed by 4-hydroxyphenylpyruvate dioxygenase: Mesci_4543.
2-Polyprenyl-6-methoxyphenol + Oxygen <=> 2-Polyprenyl-6-methoxy-1,4-benzoquinone + H2O (R08773, EC 1.14.13.-). Catalysed by 2-octaprenyl-6-methoxyphenol hydroxylase: Mesci_1028, Mesci_3873.
2-Polyprenyl-6-methoxy-1,4-benzoquinone + S-Adenosyl-L-methionine <=> 2-Polyprenyl-3-methyl-6-methoxy-1,4-benzoquinone + S-Adenosyl-L-homocysteine (R08774). Catalysed by demethylmenaquinone methyltransferase / 2-methoxy-6-polyprenyl-1,4-benzoquinol methylase: Mesci_1781.

[Compounds on the reference map, across all species]
L-Tyrosine; 4-Hydroxybenzoate; p-Coumaroyl-CoA; Chorismate; Geranyl diphosphate; Geranylgeranyl diphosphate; Ubiquinone; trans-Cinnamate; Homogentisate; 4-Coumarate; Menaquinone; Isochorismate; 3-(4-Hydroxyphenyl)pyruvate; all-trans-Hexaprenyl diphosphate; Ubiquinone-9; Phylloquinone; alpha-Tocopherol; gamma-Tocopherol; 2-Succinylbenzoate; 4-Hydroxybenzoyl-CoA; 2-Succinylbenzoyl-CoA; Phylloquinol; 1,4-Dihydroxy-2-naphthoate; 3-(4-Hydroxyphenyl)lactate; 3-Nonaprenyl-4-hydroxybenzoate; 4-(beta-D-Glucosyloxy)benzoate; all-trans-Nonaprenyl diphosphate; all-trans-Octaprenyl diphosphate; 3-Hexaprenyl-4,5-dihydroxybenzoate; 3-Hexaprenyl-4-hydroxy-5-methoxybenzoate; Phytyl diphosphate; 2-Hexaprenyl-6-methoxyphenol; 2-Hexaprenyl-6-methoxy-1,4-benzoquinone; 2-Hexaprenyl-3-methyl-6-methoxy-1,4-benzoquinone; 2-Hexaprenyl-3-methyl-5-hydroxy-6-methoxy-1,4-benzoquinone; 2-Polyprenylphenol; 3-Octaprenyl-4-hydroxybenzoate; 2-Octaprenylphenol; 2-Octaprenyl-6-hydroxyphenol; 2-Octaprenyl-6-methoxyphenol; 2-Octaprenyl-6-methoxy-1,4-benzoquinone; 2-Octaprenyl-3-methyl-6-methoxy-1,4-benzoquinone; 2-Octaprenyl-3-methyl-5-hydroxy-6-methoxy-1,4-benzoquinone; (1R,6R)-6-Hydroxy-2-succinylcyclohexa-2,4-diene-1-carboxylate; 2-Demethylmenaquinone; Menaquinol; all-trans-Polyprenyl diphosphate; 4-Hydroxy-3-polyprenylbenzoate; Vitamin K1 epoxide; Spirodilactone; Geranylhydroquinone; 2-Phytyl-1,4-naphthoquinone; 3-Hexaprenyl-4-hydroxybenzoate; delta-Tocopherol; beta-Tocopherol; alpha-Tocotrienol; beta-Tocotrienol; gamma-Tocotrienol; delta-Tocotrienol; 1,4-Dihydroxy-2-naphthoyl-CoA; 2-Methyl-6-phytylquinol; 2,3-Dimethyl-5-phytylquinol; 2-Succinyl-5-enolpyruvyl-6-hydroxy-3-cyclohexene-1-carboxylate; Plastoquinol-9; Futalosine; Dehypoxanthine futalosine; Cyclic dehypoxanthine futalosine; 1,4-Dihydroxy-6-naphthoate; Shikonin; all-trans-Decaprenyl diphosphate; 2-Polyprenyl-6-hydroxyphenol; 2-Polyprenyl-6-methoxyphenol; 3,4-Dihydroxy-5-polyprenylbenzoate; 3-Methoxy-4-hydroxy-5-polyprenylbenzoate; 2-Polyprenyl-6-methoxy-1,4-benzoquinone; 2-Polyprenyl-3-methyl-6-methoxy-1,4-benzoquinone; 2-Polyprenyl-3-methyl-5-hydroxy-6-methoxy-1,4-benzoquinone; Ubiquinone-6; Ubiquinone-8; 2-Methyl-6-solanyl-1,4-benzoquinol; Geranyl-hydroxybenzoate; 3''-Hydroxy-geranylhydroquinone; Deoxyshikonin; Dihydroechinofuran; Dihydroshikonofuran; 2,3-Epoxymenaquinone; 6-Geranylgeranyl-2-methylbenzene-1,4-diol; 6-Geranylgeranyl-2,3-dimethylbenzene-1,4-diol; 3-[(1-Carboxyvinyl)oxy]benzoate; 6-Amino-6-deoxyfutalosine

This pathway is Ubiquinone and other terpenoid-quinone biosynthesis - Mesorhizobium ciceri biovar biserrulae.
KEGG pathway mci00130
Class: Metabolism > Metabolism of cofactors and vitamins

Ubiquinone (UQ), also called coenzyme Q, and plastoquinone (PQ) are electron carriers in oxidative phosphorylation and photosynthesis, respectively. The quinoid nucleus of ubiquinone is derived from the shikimate pathway; 4-hydroxybenzoate is directly formed from chorismate in bacteria, while it can be formed from either chorismate or tyrosine in yeast. The following biosynthesis of terpenoid moiety involves reactions of prenylation, decarboxylation, and three hydroxylations alternating with three methylations. The order of these reactions are somewhat different between bacteria and yeast. Phylloquinone (vitamin K1), menaquinone (vitamin K2), and tocopherol (vitamin E) are fat-soluble vitamins. Phylloquinone is a compound present in all photosynthetic plants serving as a cofactor for photosystem I-mediated electron transport. Menaquinone is an obligatory component of the electron-transfer pathway in bacteria.
